Aminobenzoate degradation - Olsenella uli
KEGG pathway ols00627
Organism: Olsenella uli (Prokaryotes > Bacteria > Actinomycetota > Olsenella)
Projected from a reference pathway through KEGG orthologs, so not all of it need apply to this organism.
Class: Metabolism > Xenobiotics biodegradation and metabolism

[Reactions]
* Benzoyl phosphate => Benzoate. Benzoyl phosphate + H2O <=> Benzoate + Orthophosphate (R01421, EC 3.6.1.7). Catalysed by acylphosphatase: Olsu_0569.
* Phenol => 4-Hydroxybenzoate. 4-Hydroxybenzoate <=> Phenol + CO2 (R01238, EC 4.1.1.61). Catalysed by vanillate/4-hydroxybenzoate decarboxylase subunit C: Olsu_1468; flavin prenyltransferase: Olsu_1465; vanillate/4-hydroxybenzoate decarboxylase subunit D: Olsu_1467.
